L-homocysteine biosynthesis in Nostoc edaphicum CCNP1411

Class: Amino-acid biosynthesis. Proteins placed by automatic annotation (unreviewed entries).

Sub-pathway: L-homocysteine from S-adenosyl-L-homocysteine
Step 1 of 1: adenosylhomocysteinase (EC 3.13.2.1). Genes: ahcY (HUN01_13680, A0A7D7Q9W5)
  S-adenosyl-L-homocysteine + H2O = L-homocysteine + adenosine [RHEA:21708]
